beta-Alanine metabolism - Embleya australiensis MST-111070
KEGG pathway eaus00410
Organism: Embleya australiensis MST-111070
Derived from the reference map by orthology, which does not show that the pathway is active here.
Only part of this genome's gene assignments is listed here.
Class: Metabolism > Metabolism of other amino acids

## Reactions
* beta-Alanine <=> 3-Oxopropanoate. beta-Alanine + 2-Oxoglutarate <=> 3-Oxopropanoate + L-Glutamate (R00908, EC 2.6.1.19). Catalysed by 4-aminobutyrate aminotransferase / (S)-3-amino-2-methylpropionate transaminase / 5-aminovalerate transaminase: gabT (ACMXN5_09710).
